# Photosynthesis - antenna proteins - Gossypium hirsutum (upland cotton)
KEGG pathway ghi00196
Organism: Gossypium hirsutum (upland cotton) (Eukaryotes > Plants > Eudicots > Mallow family)
The steps and any description are KEGG's general ones. This genome's genes are matched to them by orthology.
Class: Metabolism > Energy metabolism

Genes:
- 107906632: chlorophyll a-b binding protein 6, chloroplastic [K08907]
- 107913474: chlorophyll a-b binding protein 6, chloroplastic [K08907]
- 107918660: chlorophyll a-b binding protein 6, chloroplastic [K08907]
- 107959206: chlorophyll a-b binding protein 6, chloroplastic [K08907]
- 107898966: chlorophyll a-b binding protein 7, chloroplastic [K08908]
- 107916739: chlorophyll a-b binding protein 7, chloroplastic [K08908]
- 107922548: chlorophyll a-b binding protein 7, chloroplastic [K08908]
- 107929879: photosystem I chlorophyll a/b-binding protein 6, chloroplastic [K08908]
- 107932194: photosystem I chlorophyll a/b-binding protein 6, chloroplastic [K08908]
- 107946268: chlorophyll a-b binding protein 7, chloroplastic [K08908]
- 107889397: chlorophyll a-b binding protein 8, chloroplastic-like [K08909]
- 107895332: chlorophyll a-b binding protein 8, chloroplastic-like [K08909]
- 107912485: photosystem I chlorophyll a/b-binding protein 3-1, chloroplastic [K08909]
- 107923442: photosystem I chlorophyll a/b-binding protein 3-1, chloroplastic [K08909]
- 107949259: chlorophyll a-b binding protein 8, chloroplastic-like [K08909]
- 107926709: chlorophyll a-b binding protein 4, chloroplastic [K08910]
- 107934271: chlorophyll a-b binding protein P4, chloroplastic [K08910]
- 107946523: chlorophyll a-b binding protein 4, chloroplastic [K08910]
- 107953509: chlorophyll a-b binding protein 4, chloroplastic [K08910]
- 107918058: photosystem I chlorophyll a/b-binding protein 5, chloroplastic [K08911]
- 121203567: photosystem I chlorophyll a/b-binding protein 5, chloroplastic-like [K08911]
- 107901843: chlorophyll a-b binding protein of LHCII type 1 [K08912]
- 107905868: chlorophyll a-b binding protein of LHCII type 1 [K08912]
- 107913771: chlorophyll a-b binding protein of LHCII type 1-like [K08912]
- 107935914: chlorophyll a-b binding protein of LHCII type 1 [K08912]
- 121229382: chlorophyll a-b binding protein of LHCII type 1-like [K08912]
- 107899358: chlorophyll a-b binding protein 151, chloroplastic-like [K08913]
- 107954741: chlorophyll a-b binding protein 151, chloroplastic-like [K08913]
- 107954744: chlorophyll a-b binding protein 151, chloroplastic-like [K08913]
- 107954948: chlorophyll a-b binding protein 151, chloroplastic [K08913]
- 107955021: chlorophyll a-b binding protein 151, chloroplastic [K08913]
- 107955629: chlorophyll a-b binding protein 151, chloroplastic-like [K08913]
- 107903531: chlorophyll a-b binding protein 13, chloroplastic [K08914]
- 107917723: chlorophyll a-b binding protein 13, chloroplastic [K08914]
- 107948618: chlorophyll a-b binding protein 13, chloroplastic-like [K08914]
- 107948620: chlorophyll a-b binding protein 13, chloroplastic [K08914]
- 107891546: chlorophyll a-b binding protein CP29.1, chloroplastic [K08915]
- 107900536: chlorophyll a-b binding protein CP29.3, chloroplastic [K08915]
- 107931745: chlorophyll a-b binding protein CP29.3, chloroplastic [K08915]
- 107958067: chlorophyll a-b binding protein CP29.1, chloroplastic [K08915]
- 107962051: chlorophyll a-b binding protein CP29.3, chloroplastic-like [K08915]
- 121222636: chlorophyll a-b binding protein CP29.3, chloroplastic-like [K08915]
- 107896105: chlorophyll a-b binding protein CP26, chloroplastic isoform X1 [K08916]
- 107914060: chlorophyll a-b binding protein CP26, chloroplastic [K08916]
- 107915711: chlorophyll a-b binding protein CP26, chloroplastic-like [K08916]
- 107959556: chlorophyll a-b binding protein CP26, chloroplastic [K08916]
- 107908969: chlorophyll a-b binding protein CP24 10A, chloroplastic [K08917]
- 121214817: chlorophyll a-b binding protein CP24 10A, chloroplastic [K08917]
- 121228245: chlorophyll a-b binding protein CP24 10A, chloroplastic-like [K08917]
- 107945370: chlorophyll a-b binding protein 7, chloroplastic isoform X2 [K14172]
- 107952373: chlorophyll a-b binding protein 7, chloroplastic isoform X1 [K14172]
